Selenocompound metabolism in Clostridiales Family XIII bacterium CIM:MAG 1057 (metagenomic species pangenome msp_0665)
Subsystem of Gut microbiome atlas model msp_0665, a genome-scale metabolic model of Clostridiales Family XIII bacterium CIM:MAG 1057 (metagenomic species pangenome msp_0665). It holds 3 reactions.
The model file names no subsystems; reactions are grouped by the subsystem or pathway that their identifiers have in BiGG, VMH, KEGG or MetaCyc, so a group may be only a fragment of its pathway.

1. Selenomethionine methanethiol-lyase (deaminating) (rxn03263), EC 4.4.1.11
   H2O + Selenomethionine <=> NH3 + 2-Oxobutyrate + Methaneselenol  (cytosol)

2. Selenocystathionine L-homocysteine-lyase (deaminating) (rxn03379), EC 4.4.1.8
   H2O + Selenocystathionine => NH3 + Pyruvate + Selenohomocysteine  (cytosol)

3. Hydrogen selenide:NADP+ oxidoreductase (rxn11571), EC 1.8.1.-
   3 NADPH + 3 H+ + Selenite => 3 H2O + 3 NADP + Selenide  (cytosol)